CoA synthesis in Brevibacillus brevis FJAT 0809 GLX
Subsystem of AGORA2 Brevibacillus brevis FJAT 0809 GLX, a genome-scale metabolic model of Brevibacillus brevis FJAT 0809 GLX, version 2.01. It holds 12 reactions and 12 genes.

1. acyl-carrier protein synthase, EC 2.7.8.7
   apoprotein + CoA => acyl carrier protein + H+ + adenosine 3,5-bismonophosphate(4-)  (cytosol)
   Genes: MYS_RS0112270

2. ATP:Pantothenate 4-Phosphotransferase, EC 2.7.1.33
   ATP + pantetheine <=> ADP + H+ + Pantetheine 4-phosphate  (cytosol)
   Genes: 1129895.3.2619_9.peg or 1129895.3.3560_7.peg

3. Phosphopantetheine Adenylyltransferase (Ec 2.7.7.3)
   ATP + H+ + Pantetheine 4-phosphate => Dephospho-CoA + Diphosphate  (cytosol)
   Genes: 1129895.3.5265_15.peg

4. Dephospho Coenzyme A Kinase, EC 2.7.1.24
   ATP + Dephospho-CoA => ADP + CoA + H+  (cytosol)
   Genes: 1129895.3.103_12.peg

5. 2 dehydropantoate formaldehyde lyase 3 methyl 2 oxobutanoate forming
   2-Dehydropantoate <=> 3-methyl-2-oxobutanoate + formaldehyde  (cytosol)
   Genes: MYS_RS0114985

6. 3-methyl-2-oxobutanoate hydroxymethyltransferase, EC 2.1.2.11
   3-methyl-2-oxobutanoate + H2O + 5,10-Methylenetetrahydrofolate => 2-Dehydropantoate + 5,6,7,8-Tetrahydrofolate  (cytosol)
   Genes: 1129895.3.1568.peg

7. 2-dehydropantoate 2-reductase, EC 1.1.1.169
   2-Dehydropantoate + H+ + NADPH => NADP+ + (R)-Pantoate  (cytosol)
   Genes: 1129895.3.2322.peg or 1129895.3.4858.peg

8. pantothenate synthase, EC 6.3.2.1
   beta-alanine + ATP + (R)-Pantoate => AMP + H+ + (R)-Pantothenate + Diphosphate  (cytosol)
   Genes: 1129895.3.1569.peg

9. Pantothenate Kinase, EC 2.7.1.33
   ATP + (R)-Pantothenate => D-4-Phosphopantothenate + ADP + H+  (cytosol)
   Genes: 1129895.3.2619_9.peg or 1129895.3.3560_7.peg

10. Phosphopantothenate-Cysteine Ligase, EC 6.3.2.-, 6.3.2.5
   D-4-Phosphopantothenate + ATP + L-cysteine => N-((R)-4-Phosphopantothenoyl)-L-cysteine + AMP + H+ + Diphosphate  (cytosol)
   Genes: MYS_RS0119130

11. Phosphopantothenoylcysteine Decarboxylase, EC 4.1.1.36
   N-((R)-4-Phosphopantothenoyl)-L-cysteine + H+ => CO2 + Pantetheine 4-phosphate  (cytosol)
   Genes: 1129895.3.3764.peg

12. (R)-4-Phosphopantothenate:L-Cysteine Ligase Ec:6.3.2.5
   D-4-Phosphopantothenate + CTP + L-cysteine => N-((R)-4-Phosphopantothenoyl)-L-cysteine + CMP + H+ + Diphosphate  (cytosol)
   Genes: 1129895.3.3764.peg

Genes: MYS_RS0114985, MYS_RS0112270, 1129895.3.103_12.peg, 1129895.3.2322.peg, 1129895.3.4858.peg, 1129895.3.1568.peg, 1129895.3.1569.peg, 1129895.3.2619_9.peg, 1129895.3.3560_7.peg, 1129895.3.3764.peg, MYS_RS0119130, 1129895.3.5265_15.peg